A KEGG organism pathway
Organism: Salinivirga cyanobacteriivorans (Prokaryotes > Bacteria > Bacteroidota > Salinivirga)
The steps and any description are KEGG's general ones. This genome's genes are matched to them by orthology.

## Reaction sequence 1
1. Octanoyl-[acp] => [Lipoyl-carrier protein E2]-N6-octanoyl-L-lysine. Octanoyl-[acp] + Lipoyl-carrier protein E2 <=> [Lipoyl-carrier protein E2]-N6-octanoyl-L-lysine + Acyl-carrier protein (R12427, EC 2.3.1.181). Catalysed by lipoyl(octanoyl) transferase: lipB (L21SP5_02526).
2. [Lipoyl-carrier protein E2]-N6-octanoyl-L-lysine => Enzyme N6-(dihydrolipoyl)lysine. [Lipoyl-carrier protein E2]-N6-octanoyl-L-lysine + [Fe-S] cluster scaffold protein carrying a [4Fe-4S]2+ cluster + 2 S-Adenosyl-L-methionine + 2 Reduced [2Fe-2S] ferredoxin + 8 H+ <=> Enzyme N6-(dihydrolipoyl)lysine + [Fe-S] cluster scaffold protein + 2 Hydrogen sulfide + 4 Fe2+ + 2 L-Methionine + 2 5'-Deoxyadenosine + 2 Oxidized [2Fe-2S] ferredoxin (R12423, EC 2.8.1.8). Catalysed by lipoyl synthase: lipA (L21SP5_02527).
3. From the substrate of step 1: Octanoyl-[acp] => [Glycine cleavage system H]-N6-octanoyl-L-lysine. Octanoyl-[acp] + Glycine cleavage system H <=> [Glycine cleavage system H]-N6-octanoyl-L-lysine + Acyl-carrier protein (R12428, EC 2.3.1.181). Catalysed by lipoyl(octanoyl) transferase: lipB.
4. [Glycine cleavage system H]-N6-octanoyl-L-lysine => Dihydrolipoylprotein. [Glycine cleavage system H]-N6-octanoyl-L-lysine + [Fe-S] cluster scaffold protein carrying a [4Fe-4S]2+ cluster + 2 S-Adenosyl-L-methionine + 2 Reduced [2Fe-2S] ferredoxin + 8 H+ <=> Dihydrolipoylprotein + [Fe-S] cluster scaffold protein + 2 Hydrogen sulfide + 4 Fe2+ + 2 L-Methionine + 2 5'-Deoxyadenosine + 2 Oxidized [2Fe-2S] ferredoxin (R12424, EC 2.8.1.8). Catalysed by lipoyl synthase: lipA.

## Reaction sequence 2
1. Glycine + Lipoylprotein <=> [Protein]-S8-aminomethyldihydrolipoyllysine + CO2 (R03425, EC 1.4.4.2). Catalysed by glycine cleavage system P protein (glycine dehydrogenase): gcvP (L21SP5_03498).
2. [Protein]-S8-aminomethyldihydrolipoyllysine + Tetrahydrofolate <=> Dihydrolipoylprotein + 5,10-Methylenetetrahydrofolate + Ammonia (R04125, EC 2.1.2.10). Catalysed by glycine cleavage system T protein (aminomethyltransferase): gcvT (L21SP5_03536).
3. Dihydrolipoylprotein <=> Lipoylprotein. Dihydrolipoylprotein + NAD+ <=> Lipoylprotein + NADH + H+ (R03815, EC 1.8.1.4). Catalysed by dihydrolipoyl dehydrogenase: lpdC (L21SP5_00805).
4. From the substrate of step 2: Glycine + Tetrahydrofolate => Ammonia + 5,10-Methylenetetrahydrofolate. Glycine + Tetrahydrofolate + NAD+ <=> 5,10-Methylenetetrahydrofolate + Ammonia + CO2 + NADH + H+ (R01221, EC 1.4.1.27). Catalysed by glycine cleavage system P protein (glycine dehydrogenase): gcvP; dihydrolipoyl dehydrogenase: lpdC; glycine cleavage system T protein (aminomethyltransferase): gcvT; glycine cleavage system H protein: gcvH (L21SP5_02253).

## Further reactions
Enzyme N6-(dihydrolipoyl)lysine <=> Enzyme N6-(lipoyl)lysine. Enzyme N6-(dihydrolipoyl)lysine + NAD+ <=> Enzyme N6-(lipoyl)lysine + NADH + H+ (R07618, EC 1.8.1.4). Catalysed by dihydrolipoyl dehydrogenase: lpdC.
2-Oxoglutarate + Thiamin diphosphate => 3-Carboxy-1-hydroxypropyl-ThPP. 2-Oxoglutarate + Thiamin diphosphate <=> 3-Carboxy-1-hydroxypropyl-ThPP + CO2 (R00621, EC 1.2.4.2). Catalysed by 2-oxoglutarate dehydrogenase E1 component: sucA (L21SP5_03271).
3-Carboxy-1-hydroxypropyl-ThPP + Enzyme N6-(lipoyl)lysine <=> [Dihydrolipoyllysine-residue succinyltransferase] S-succinyldihydrolipoyllysine + Thiamin diphosphate (R03316, EC 1.2.4.2). Catalysed by 2-oxoglutarate dehydrogenase E1 component: sucA.
Links Thiamin diphosphate + 3-Methyl-2-oxobutanoic acid and 2-Methyl-1-hydroxypropyl-ThPP. 3-Methyl-2-oxobutanoic acid + Thiamin diphosphate <=> 2-Methyl-1-hydroxypropyl-ThPP + CO2 (R07599, EC 1.2.4.4). Catalysed by 2-oxoisovalerate dehydrogenase E1 component: bkdA2 (L21SP5_00503).
Links 2-Methyl-1-hydroxypropyl-ThPP + Enzyme N6-(lipoyl)lysine and Thiamin diphosphate + [Dihydrolipoyllysine-residue (2-methylpropanoyl)transferase] S-(2-methylpropanoyl)dihydrolipoyllysine. 2-Methyl-1-hydroxypropyl-ThPP + Enzyme N6-(lipoyl)lysine <=> [Dihydrolipoyllysine-residue (2-methylpropanoyl)transferase] S-(2-methylpropanoyl)dihydrolipoyllysine + Thiamin diphosphate (R07600, EC 1.2.4.4). Catalysed by 2-oxoisovalerate dehydrogenase E1 component: bkdA2.
Links Thiamin diphosphate + 4-Methyl-2-oxopentanoate and 3-Methyl-1-hydroxybutyl-ThPP. 4-Methyl-2-oxopentanoate + Thiamin diphosphate <=> 3-Methyl-1-hydroxybutyl-ThPP + CO2 (R07601, EC 1.2.4.4). Catalysed by 2-oxoisovalerate dehydrogenase E1 component: bkdA2.
Links 3-Methyl-1-hydroxybutyl-ThPP + Enzyme N6-(lipoyl)lysine and Thiamin diphosphate + [Dihydrolipoyllysine-residue (2-methylpropanoyl)transferase] S-(3-methylbutanoyl)dihydrolipoyllysine. 3-Methyl-1-hydroxybutyl-ThPP + Enzyme N6-(lipoyl)lysine <=> [Dihydrolipoyllysine-residue (2-methylpropanoyl)transferase] S-(3-methylbutanoyl)dihydrolipoyllysine + Thiamin diphosphate (R07602, EC 1.2.4.4). Catalysed by 2-oxoisovalerate dehydrogenase E1 component: bkdA2.
Links Thiamin diphosphate + (S)-3-Methyl-2-oxopentanoic acid and 2-Methyl-1-hydroxybutyl-ThPP. (S)-3-Methyl-2-oxopentanoic acid + Thiamin diphosphate <=> 2-Methyl-1-hydroxybutyl-ThPP + CO2 (R07603, EC 1.2.4.4). Catalysed by 2-oxoisovalerate dehydrogenase E1 component: bkdA2.
Links 2-Methyl-1-hydroxybutyl-ThPP + Enzyme N6-(lipoyl)lysine and Thiamin diphosphate + [Dihydrolipoyllysine-residue (2-methylpropanoyl)transferase] S-(2-methylbutanoyl)dihydrolipoyllysine. 2-Methyl-1-hydroxybutyl-ThPP + Enzyme N6-(lipoyl)lysine <=> [Dihydrolipoyllysine-residue (2-methylpropanoyl)transferase] S-(2-methylbutanoyl)dihydrolipoyllysine + Thiamin diphosphate (R07604, EC 1.2.4.4). Catalysed by 2-oxoisovalerate dehydrogenase E1 component: bkdA2.
[Dihydrolipoyllysine-residue succinyltransferase] S-glutaryldihydrolipoyllysine => Enzyme N6-(dihydrolipoyl)lysine + Glutaryl-CoA. Glutaryl-CoA + Enzyme N6-(dihydrolipoyl)lysine <=> CoA + [Dihydrolipoyllysine-residue succinyltransferase] S-glutaryldihydrolipoyllysine (R02571, EC 2.3.1.61). Catalysed by 2-oxoglutarate dehydrogenase E2 component (dihydrolipoamide succinyltransferase): pdhC_2 (L21SP5_01196), sucB (L21SP5_03272), pdhC_1 (L21SP5_00502).
[Dihydrolipoyllysine-residue succinyltransferase] S-succinyldihydrolipoyllysine => Succinyl-CoA + Enzyme N6-(dihydrolipoyl)lysine. Succinyl-CoA + Enzyme N6-(dihydrolipoyl)lysine <=> CoA + [Dihydrolipoyllysine-residue succinyltransferase] S-succinyldihydrolipoyllysine (R02570, EC 2.3.1.61). Catalysed by 2-oxoglutarate dehydrogenase E2 component (dihydrolipoamide succinyltransferase): pdhC_2, sucB, pdhC_1.
(R)-Lipoate => Lipoyl-AMP. ATP + (R)-Lipoate <=> Diphosphate + Lipoyl-AMP (R07770, EC 6.3.1.20). Catalysed by lipoate---protein ligase: lplJ (L21SP5_02273).
Octanoic acid => [Lipoyl-carrier protein E2]-N6-octanoyl-L-lysine. ATP + Octanoic acid + Lipoyl-carrier protein E2 <=> [Lipoyl-carrier protein E2]-N6-octanoyl-L-lysine + AMP + Diphosphate (R12429, EC 6.3.1.20). Catalysed by lipoate---protein ligase: lplJ.
(R)-Lipoate => Lipoylprotein. ATP + (R)-Lipoate + Glycine cleavage system H <=> Lipoylprotein + AMP + Diphosphate (R12433, EC 6.3.1.20). Catalysed by lipoate---protein ligase: lplJ.
Dihydrolipoate => Dihydrolipoyl-AMP. ATP + Dihydrolipoate <=> Dihydrolipoyl-AMP + Diphosphate (R12434). Catalysed by lipoate---protein ligase: lplJ.
(R)-Lipoate => Enzyme N6-(lipoyl)lysine. ATP + (R)-Lipoate + Lipoyl-carrier protein E2 <=> Enzyme N6-(lipoyl)lysine + AMP + Diphosphate (R12449, EC 6.3.1.20). Catalysed by lipoate---protein ligase: lplJ.

The pathway described above: Lipoic acid metabolism - Salinivirga cyanobacteriivorans
KEGG pathway blq00785
Class: Metabolism > Metabolism of cofactors and vitamins

## Modules complete in this genome
Glycine cleavage system (M00621)
Pyruvate oxidation, pyruvate => acetyl-CoA (M00307)
Lipoic acid biosynthesis, plants and bacteria, octanoyl-ACP => dihydrolipoyl-E2/H (M00881)
